Pathway: DNA replication - Pseudorhizobium banfieldiae
KEGG pathway rht03030
Organism: Pseudorhizobium banfieldiae (Prokaryotes > Bacteria > Alphaproteobacteria > Pseudorhizobium)
The steps and any description are KEGG's general ones. This genome's genes are matched to them by orthology.
Class: Genetic Information Processing > Replication and repair

[Genes]
NT26_2136: putative DNA polymerase/exonuclease [K02342; EC 2.7.7.7]
dnaQ (NT26_3835): DNA polymerase III: epsilon subunit, 3-5 exonucleolytic proofreading function [K02342; EC 2.7.7.7]
NT26_3932: DNA polymerase III, epsilon subunit (modular protein) [K02342; EC 2.7.7.7]
dnaE (NT26_1288): DNA polymerase III subunit alpha [K02337; EC 2.7.7.7]
NT26_4035: Putative DNA polymerase III (gamma and tau subunits) [K02343; EC 2.7.7.7]
holB (NT26_1787): DNA polymerase III, delta prime subunit [K02341; EC 2.7.7.7]
NT26_3820: conserved protein of unknown function [K02340; EC 2.7.7.7]
NT26_1143: putative DNA polymerase III, chi subunit, HolC [K02339; EC 2.7.7.7]
NT26_1396: putative DNA polymerase III subunit beta [K02338; EC 2.7.7.7]
dnaN (NT26_4282): DNA polymerase III subunit beta [K02338; EC 2.7.7.7]
NT26_1114: putative replicative DNA helicase, dnaB [K02314; EC 5.6.2.3]
NT26_1386: protein of unknown function [K02314; EC 5.6.2.3]
NT26_1385: protein of unknown function [K02316; EC 2.7.7.101]
dnaG (NT26_2279): DNA primase [K02316; EC 2.7.7.101]
ssb (NT26_1804): Single-stranded DNA-binding protein controls activity of RecBCD nuclease [K03111]
NT26_p10201: Putative single-stranded DNA-binding (SSB-like) protein; OB fold protein [K03111]
rnhA (NT26_0523): Ribonuclease H (RNase H) [K03469; EC 3.1.26.4]
rnhB (NT26_0445): Ribonuclease HII [K03470; EC 3.1.26.4]
polA (NT26_4069): DNA polymerase I [K02335; EC 2.7.7.7]
ligA (NT26_2137): DNA ligase (Polydeoxyribonucleotide synthase [NAD+]) [K01972; EC 6.5.1.2]
